Organism: Jeotgalibacillus soli. Proteins placed by automatic annotation (unreviewed entries).

Sub-pathway: N-formimidoyl-L-glutamate from L-histidine
Step 1 of 3: histidine ammonia-lyase (EC 4.3.1.3). Genes: hutH (KP78_09440, A0A0C2VYJ5)
  L-histidine = trans-urocanate + NH4(+) [RHEA:21232]
Step 2 of 3: urocanate hydratase (EC 4.2.1.49). Genes: hutU (KP78_09410, A0A0C2VZW8)
  4-imidazolone-5-propanoate = trans-urocanate + H2O [RHEA:13101]
Step 3 of 3: imidazolonepropionase (EC 3.5.2.7). Genes: hutI (KP78_09420, A0A0C2S609)
  4-imidazolone-5-propanoate + H2O = N-formimidoyl-L-glutamate [RHEA:23660]

Pathway: L-histidine degradation into L-glutamate (amino-acid degradation) in Jeotgalibacillus soli.
